2692236.3 (emmamglass/ProbioticsAndWomensHealth): Fluorobenzoate degradation
Organism: Thalassovita mangrovi
8 reactions and 7 genes.
The model file names no subsystems; reactions are grouped by the subsystem or pathway that their identifiers have in BiGG, VMH, KEGG or MetaCyc, so a group may be only a fragment of its pathway.
The model names genes by KEGG entries, such as rom:EI983_09570. These are probably homologs, not this organism's own genes.

1. 3,5-dibromo-4-hydroxybenzamide hydro-lyase (nitrile-forming) (rxn07594_c), EC 4.2.1.84
   Bromoxynil + H2O <=> 3,5-Dibromo-4-hydroxybenzamide  (cytosol)
   Genes: rom:EI983_09570 or tgl:HFZ77_16885 or tgl:HFZ77_16890

2. 4-fluorobenzoate,NADH:oxygen oxidoreductase (1,2-hydroxylating) (rxn07898_c), EC 1.14.12.10
   4-Fluorobenzoate + NADH + O2 + H+ <=> 4-Fluorocyclohexadiene-cis,cis-1,2-diol-1-carboxylate + NAD  (cytosol)
   Genes: suld:B5M07_19095 or hoh:Hoch_5279

3. 2-fluorobenzoate,NADH:oxygen oxidoreductase (1,2-hydroxylating) (rxn07889_c), EC 1.14.12.10
   2-Fluorobenzoate + NADH + O2 + H+ <=> 2-Fluorocyclohexadiene-cis,cis-1,2-diol-1-carboxylate + NAD  (cytosol)
   Genes: suld:B5M07_19095 or hoh:Hoch_5279

4. 3-fluorobenzoate,NADH:oxygen oxidoreductase (1,2-hydroxylating) (rxn07896_c), EC 1.14.12.10
   3-Fluorobenzoate + NADH + O2 + H+ <=> 3-Fluorocyclohexadiene-cis,cis-1,2-diol-1-carboxylate + NAD  (cytosol)
   Genes: suld:B5M07_19095 or hoh:Hoch_5279

5. 2-fluorobenzoate,NADH:oxygen oxidoreductase (1,2-hydroxylating) (rxn07890_c), EC 1.14.12.10
   NADH + O2 + H+ + 2-Fluorobenzoate <=> 6-Fluorocyclohexadiene-cis,cis-1,2-diol-1-carboxylate + NAD  (cytosol)
   Genes: suld:B5M07_19095 or hoh:Hoch_5279

6. 3-fluorobenzoate,NADH:oxygen oxidoreductase (1,2-hydroxylating) (rxn07897_c), EC 1.14.12.10
   NADH + O2 + H+ + 3-Fluorobenzoate <=> 5-Fluorocyclohexadiene-cis,cis-1,2-diol-1-carboxylate + NAD  (cytosol)
   Genes: suld:B5M07_19095 or hoh:Hoch_5279

7. 5-fluoromuconolactone lactonohydrolase (rxn07908_c), EC 3.1.1.45
   5-Fluoromuconolactone + H2O <=> F- + 2 H+ + Maleylacetate  (cytosol)
   Genes: bop:AXW83_24190 or rta:Rta_03090

8. 4-fluoromuconolactone lactonohydrolase (rxn07909_c), EC 3.1.1.45
   4-Fluoromuconolactone + H2O <=> 2 H+ + F- + Maleylacetate  (cytosol)
   Genes: bop:AXW83_24190 or rta:Rta_03090

Genes: rom:EI983_09570, tgl:HFZ77_16885, tgl:HFZ77_16890, suld:B5M07_19095, hoh:Hoch_5279, bop:AXW83_24190, rta:Rta_03090